ABC transporters - Bubalus kerabau (carabao)
KEGG pathway bke02010
Organism: Bubalus kerabau (carabao) (Eukaryotes > Animals > Mammals > Artiodactyla)
Projected from a reference pathway through KEGG orthologs, so not all of it need apply to this organism.
Only part of this genome's gene assignments is listed here.
Class: Environmental Information Processing > Membrane transport

The ATP-binding cassette (ABC) transporters form one of the largest known protein families, and are widespread in bacteria, archaea, and eukaryotes. They couple ATP hydrolysis to active transport of a wide variety of substrates such as ions, sugars, lipids, sterols, peptides, proteins, and drugs. The structure of a prokaryotic ABC transporter usually consists of three components; typically two integral membrane proteins each having six transmembrane segments, two peripheral proteins that bind and hydrolyze ATP, and a periplasmic (or lipoprotein) substrate-binding protein. Many of the genes for the three components form operons as in fact observed in many bacterial and archaeal genomes. On the other hand, in a typical eukaryotic ABC transporter, the membrane spanning protein and the ATP-binding protein are fused, forming a multi-domain protein with the membrane-spanning domain (MSD) and the nucleotide-binding domain (NBD).

## Genes
CFTR (129659158): cystic fibrosis transmembrane conductance regulator [K05031; EC 5.6.1.6]
ABCC8 (129628888): ATP-binding cassette subfamily C (CFTR/MRP) member 8 [K05032]
ABCC9 (129646024): ATP-binding cassette subfamily C (CFTR/MRP) member 9 [K05033]
ABCA1 (129650580): ATP-binding cassette, subfamily A (ABC1), member 1 [K05641]
ABCA4 (129655107): ATP-binding cassette, subfamily A (ABC1), member 4 [K05644]
ABCA7 (129642204): ATP-binding cassette, subfamily A (ABC1), member 7 [K05645]
129648555: ATP-binding cassette, subfamily A (ABC1), member 6 [K05649]
129648551: ATP-binding cassette, subfamily A (ABC1), member 9 [K05651]
TAP1 (129646066): ATP-binding cassette, subfamily B (MDR/TAP), member 2 [K05653; EC 7.4.2.14]
TAP2 (129646069): ATP-binding cassette, subfamily B (MDR/TAP), member 3 [K05654; EC 7.4.2.14]
ABCB8 (129659662): ATP-binding cassette, subfamily B (MDR/TAP), member 8 [K05655]
ABCB4 (129658820): ATP-binding cassette, subfamily B (MDR/TAP), member 4 [K05659; EC 7.6.2.2]
ABCB5 (129659004): ATP-binding cassette, subfamily B (MDR/TAP), member 5 [K05660]
ABCB7 (129639728): ATP-binding cassette, subfamily B (MDR/TAP), member 7 [K05662]
ABCB11 (129646328): ATP-binding cassette, subfamily B (MDR/TAP), member 11 [K05664]
ABCC1 (129637460): ATP-binding cassette, subfamily C (CFTR/MRP), member 1 [K05665; EC 7.6.2.3]
ABCC3 (129649148): ATP-binding cassette, subfamily C (CFTR/MRP), member 3 [K05667]
ABCC5 (129643810): ATP-binding cassette, subfamily C (CFTR/MRP), member 5 [K05668]
ABCC6 (129637476): ATP-binding cassette, subfamily C (CFTR/MRP), member 6 [K05669]
129644436: ATP-binding cassette, subfamily C (CFTR/MRP), member 13 [K05670]
ABCC12 (129631092): ATP-binding cassette, subfamily C (CFTR/MRP), member 12 [K05672]
129624251: LOW QUALITY PROTEIN: ATP-binding cassette sub-family C member 4-like [K05673]
129624632: ATP-binding cassette sub-family C member 4 isoform X1 [K05673]
129624634: ATP-binding cassette sub-family C member 4-like [K05673]
129624670: ATP-binding cassette sub-family C member 4-like isoform X1 [K05673]
ABCC10 (129645863): ATP-binding cassette, subfamily C (CFTR/MRP), member 10 [K05674]
ABCD1 (129639225): ATP-binding cassette, subfamily D (ALD), member 1 [K05675; EC 7.6.2.4]
ABCD2 (129652241): ATP-binding cassette, subfamily D (ALD), member 2 [K05676; EC 7.6.2.4]
ABCD3 (129655102): ATP-binding cassette, subfamily D (ALD), member 3 [K05677; EC 7.6.2.4]
ABCD4 (129621795): ATP-binding cassette, subfamily D (ALD), member 4 [K05678; EC 7.6.2.8]
ABCG1 (129644224): ATP-binding cassette, subfamily G (WHITE), member 1 [K05679]
ABCG4 (129628046): ATP-binding cassette, subfamily G (WHITE), member 4 [K05680]
ABCG2 (129657675): ATP-binding cassette, subfamily G (WHITE), member 2 [K05681]
ABCG5 (129622989): ATP-binding cassette, subfamily G (WHITE), member 5 (sterolin 1) [K05683]
ABCG8 (129622990): ATP-binding cassette, subfamily G (WHITE), member 8 (sterolin 2) [K05684]
